Organism: Kalanchoe fedtschenkoi. Proteins placed by automatic annotation (unreviewed entries).

Other members. Genes: Kaladp0008s0424.v1.1 (A0A7N0RCG5), Kaladp0019s0010.v1.1 (A0A7N0T235), Kaladp0024s0536.v1.1 (A0A7N0T749), Kaladp0024s0718.v1.1 (A0A7N0T7M2), Kaladp0038s0046.v1.1 (A0A7N0TJ25), Kaladp0039s0291.v1.1 (A0A7N0TJT2), Kaladp0059s0316.v1.1 (A0A7N0UBG5), Kaladp0074s0048.v1.1 (A0A7N0UPG1), Kaladp0081s0354.v1.1 (A0A7N0URL5), Kaladp0083s0016.v1.1 (A0A7N0UUS1), Kaladp0091s0134.v1.1 (A0A7N0UW35), Kaladp0091s0068.v1.1 (A0A7N0UWN7), Kaladp0197s0006.v1.1 (A0A7N0V9Q9), Kaladp0457s0012.v1.1 (A0A7N0VC70), Kaladp0048s0645.v1.1 (A0A7N0ZXE6), Kaladp0058s0369.v1.1 (A0A7N0ZZB8)

Pathway: glycosylphosphatidylinositol-anchor biosynthesis (glycolipid biosynthesis) in Kalanchoe fedtschenkoi.
